Thiamine metabolism in unclassified Ruminococcaceae (metagenomic species pangenome msp_0669)
Subsystem of Gut microbiome atlas model msp_0669, a genome-scale metabolic model of unclassified Ruminococcaceae (metagenomic species pangenome msp_0669). It holds 9 reactions.
The model file names no subsystems; reactions are grouped by the subsystem or pathway that their identifiers have in BiGG, VMH, KEGG or MetaCyc, so a group may be only a fragment of its pathway.

- ATP + Toxopyrimidine → ADP + 4-Amino-5-phosphomethyl-2-methylpyrimidine in the cytosol. ATP:4-amino-5-hydroxymethyl-2-methylpyrimidine 5-phosphotransferase (EC 2.7.1.49), no gene assigned.
- ATP + 4-Amino-5-phosphomethyl-2-methylpyrimidine ⇌ ADP + 4-Amino-2-methyl-5-diphosphomethylpyrimidine in the cytosol. ATP:4-amino-2-methyl-5-phosphomethylpyrimidine phosphotransferase (EC 2.7.4.7), no gene assigned.
- H+ + 4-Methyl-5--2-phosphoethyl-thiazole + 4-Amino-2-methyl-5-diphosphomethylpyrimidine ⇌ PPi + Thiamine phosphate in the cytosol. 2-Methyl-4-amino-5-hydroxymethylpyrimidine-diphosphate:4-methyl-5- (EC 2.5.1.3), no gene assigned.
- H2O + Thiamine phosphate → Phosphate + H+ + Thiamin in the cytosol. thiamin phosphatase, extracellular (EC 3.1.3.-, 3.1.3.2), no gene assigned.
- ATP + Thiamin → AMP + TPP in the cytosol. ATP:thiamin pyrophosphotransferase (EC 2.7.6.2), no gene assigned.
- H2O + TPP → Phosphate + H+ + Thiamine phosphate in the cytosol. Thiamin diphosphate phosphohydrolase (EC 3.6.1.15), no gene assigned.
- ATP + TPP ⇌ ADP + Thiamin triphosphate in the cytosol. ATP:thiamin pyrophosphotransferase (EC 2.7.4.15, 2.7.6.2), no gene assigned.
- Pyruvate + H+ + Glyceraldehyde3-phosphate → CO2 + 1-deoxy-D-xylulose5-phosphate in the cytosol. 1-Deoxy-D-xylulose-5-phosphate pyruvate-lyase (carboxylating) (EC 2.2.1.7), no gene assigned.
- L-Cysteine + C15811 ⇌ L-Alanine + C15812 in the cytosol. L-cysteine:[ThiI] sulfurtransferase (EC 2.8.1.7), no gene assigned.